Chromatin organisation > post-translational histone modification > PRC1 bifunctional histone ubiquitination and methylation reader complex
Prasinoderma coloniale, MapMan bin assignment (PLAZA 5.0)

Identifier: 12.3.6
Parent bin: Chromatin organisation > post-translational histone modification
Child terms with annotated genes: Chromatin organisation > post-translational histone modification > PRC1 bifunctional histone ubiquitination and methylation reader complex > core components (1); Chromatin organisation > post-translational histone modification > PRC1 bifunctional histone ubiquitination and methylation reader complex > associated factors (4)

Chromatin organisation > post-translational histone modification > PRC1 bifunctional histone ubiquitination and methylation reader complex > core components (1):
- PRCOL_00001230

Chromatin organisation > post-translational histone modification > PRC1 bifunctional histone ubiquitination and methylation reader complex > associated factors (4):
PRCOL_00001946, PRCOL_00003210, PRCOL_00003683, PRCOL_00007261
